Metabolic network seed_Seed261594_1 of Bacillus anthracis: one group of reactions.

- inosine:phosphate alpha-D-ribosyltransferase (rxn01358): alpha-D-ribose 1-phosphate + hypoxanthine <=> inosine + phosphate [cytoplasm]. Genes: peg.4275 or peg.1671
- Adenosine:phosphate alpha-D-ribosyltransferase (rxn01138): alpha-D-ribose 1-phosphate + adenine <=> adenosine + phosphate [cytoplasm]. Genes: peg.4275 or peg.1671
- glycogen synthase (ADPGlc) (rxn08615): ADP + Glycogen <=> ADP-alpha-D-glucose + glycogen(n-1) [cytoplasm]. Genes: peg.5040
- palmitoyl-lipoteichoic acid synthesis (n=24), linked, glucose substituted (rxn10298): 24 UDP + Palmitoyllipoteichoic acid (n=24), linked, glucose substituted <=> 24 UDP-alpha-D-glucose + Palmitoyllipoteichoic acid (n=24), linked, unsubstituted [cytoplasm]. Genes: peg.5551
- myristoyl-lipoteichoic acid synthesis (n=24), linked, glucose substituted (rxn10299): 24 UDP + Myristoyllipoteichoic acid (n=24), linked, glucose substituted <=> 24 UDP-alpha-D-glucose + Myristoyllipoteichoic acid (n=24), linked, unsubstituted [cytoplasm]. Genes: peg.5551
- stearoyl-lipoteichoic acid synthesis (n=24), linked, glucose substituted (rxn10300): 24 UDP + Stearoyllipoteichoic acid (n=24), linked, glucose substituted <=> 24 UDP-alpha-D-glucose + Stearoyllipoteichoic acid (n=24), linked, unsubstituted [cytoplasm]. Genes: peg.5551
- isoheptadecanoyl-lipoteichoic acid synthesis (n=24), linked, glucose substituted (rxn10301): 24 UDP + Isoheptadecanoyllipoteichoic acid (n=24), linked, glucose substituted <=> 24 UDP-alpha-D-glucose + Isoheptadecanoyllipoteichoic acid (n=24), linked, unsubstituted [cytoplasm]. Genes: peg.5551
- anteisoheptadecanoyl-lipoteichoic acid synthesis (n=24), linked, glucose substituted (rxn10302): 24 UDP + Anteisoheptadecanoyllipoteichoic acid (n=24), linked, glucose substituted <=> 24 UDP-alpha-D-glucose + Anteisoheptadecanoyllipoteichoic acid (n=24), linked, unsubstituted [cytoplasm]. Genes: peg.5551
- isotetradecanoyl-lipoteichoic acid synthesis (n=24), linked, glucose substituted (rxn10303): 24 UDP + Isotetradecanoyllipoteichoic acid (n=24), linked, glucose substituted <=> 24 UDP-alpha-D-glucose + Isotetradecanoyllipoteichoic acid (n=24), linked, unsubstituted [cytoplasm]. Genes: peg.5551
- isopentadecanoyl-lipoteichoic acid synthesis (n=24), linked, glucose substituted (rxn10304): 24 UDP + Isopentadecanoyllipoteichoic acid (n=24), linked, glucose substituted <=> 24 UDP-alpha-D-glucose + Isopentadecanoyllipoteichoic acid (n=24), linked, unsubstituted [cytoplasm]. Genes: peg.5551
- anteisopentadecanoyl-lipoteichoic acid synthesis (n=24), linked, glucose substituted (rxn10305): 24 UDP + Anteisopentadecanoyllipoteichoic acid (n=24), linked, glucose substituted <=> 24 UDP-alpha-D-glucose + Anteisopentadecanoyllipoteichoic acid (n=24), linked, unsubstituted [cytoplasm]. Genes: peg.5551
- isohexadecanoyl-lipoteichoic acid synthesis (n=24), linked, glucose substituted (rxn10306): 24 UDP + Isohexadecanoyllipoteichoic acid (n=24), linked, glucose substituted <=> 24 UDP-alpha-D-glucose + Isohexadecanoyllipoteichoic acid (n=24), linked, unsubstituted [cytoplasm]. Genes: peg.5551
- GMP:diphosphate 5-phospho-alpha-D-ribosyltransferase (rxn00915): 5-phospho-alpha-D-ribose 1-diphosphate + guanine => GMP + diphosphate [cytoplasm]. Genes: peg.368 or peg.4998
- IMP:diphosphate phospho-D-ribosyltransferase (rxn00836): 5-phospho-alpha-D-ribose 1-diphosphate + hypoxanthine => IMP + diphosphate [cytoplasm]. Genes: peg.368 or peg.4998
- Deoxyadenosine:orthophosphate ribosyltransferase (rxn01859): 2-deoxy-alpha-D-ribose 1-phosphate + adenine <=> 2'-deoxyadenosine + phosphate [cytoplasm]. Genes: peg.4275 or peg.1671
- guanosine:phosphate alpha-D-ribosyltransferase (rxn01548): alpha-D-ribose 1-phosphate + guanine <=> guanosine + phosphate [cytoplasm]. Genes: peg.4275 or peg.1671
- Deoxyguanosine:orthophosphate ribosyltransferase (rxn01446): 2-deoxy-alpha-D-ribose 1-phosphate + guanine <=> 2'-deoxyguanosine + phosphate [cytoplasm]. Genes: peg.4275 or peg.1671
- Deoxyinosine:orthophosphate ribosyltransferase (rxn01985): 2-deoxy-alpha-D-ribose 1-phosphate + hypoxanthine <=> 2'-deoxyinosine + phosphate [cytoplasm]. Genes: peg.4275 or peg.1671
- sucrose:phosphate alpha-D-glucosyltransferase (rxn00577): D-fructose + alpha-D-glucose 1-phosphate <=> sucrose + phosphate [cytoplasm]
- Poly(glycerol-phosphate) alpha-glucosyltransferase (rxn10193): 45 UDP + Prenol-45n teichoic acid-glucose substituted <=> 45 UDP-alpha-D-glucose + Prenol-45n teichoic acid [cytoplasm]. Genes: peg.5551
- 1-(5-phospho-D-ribosyl)-ATP:diphosphate phospho-alpha-D-ribosyl-transferase (rxn00789): 5-phospho-alpha-D-ribose 1-diphosphate + ATP => diphosphate + 1-(5-phospho-beta-D-ribosyl)-ATP [cytoplasm]. Genes: peg.1616 and peg.1617
- 5-phosphoribosylamine:diphosphate phospho-alpha-D-ribosyltransferase (glutamate-amidating) (rxn00790): 5-phospho-alpha-D-ribose 1-diphosphate + L-glutamine + H2O => diphosphate + 5-phospho-beta-D-ribosylamine + L-glutamate [cytoplasm]. Genes: peg.581
- Nicotinate D-ribonucleotide:diphosphate phosphoribosyltransferase (rxn01265): nicotinate beta-D-ribonucleotide + diphosphate <=> 5-phospho-alpha-D-ribose 1-diphosphate + H(+) + nicotinate [cytoplasm]. Genes: peg.865 or peg.4871
- Nicotinate-nucleotide:pyrophosphate phosphoribosyltransferase (carboxylating) (rxn02402): 5-phospho-alpha-D-ribose 1-diphosphate + 2 H(+) + quinolinate => nicotinate beta-D-ribonucleotide + diphosphate + CO2 [cytoplasm]. Genes: peg.4610
- Nicotinate D-ribonucleoside:orthophosphate ribosyltransferase (rxn01647): beta-D-ribosylnicotinate + phosphate <=> alpha-D-ribose 1-phosphate + H(+) + nicotinate [cytoplasm]. Genes: peg.4275 or peg.1671
- Orotidine-5'-phosphate:diphosphate phospho-alpha-D-ribosyl-transferase (rxn01362): 5-phospho-alpha-D-ribose 1-diphosphate + orotate => orotidine 5'-phosphate + diphosphate [cytoplasm]. Genes: peg.3996
- N-Ribosylnicotinamide:orthophosphate ribosyltransferase (rxn01646): beta-nicotinamide D-riboside + phosphate <=> alpha-D-ribose 1-phosphate + H(+) + nicotinamide [cytoplasm]. Genes: peg.4275 or peg.1671
- Xanthosine:orthophosphate ribosyltransferase (rxn01649): alpha-D-ribose 1-phosphate + xanthine <=> xanthosine + phosphate [cytoplasm]. Genes: peg.4275 or peg.1671
- Cytidine:orthophosphate alpha-D-ribosyltransferase (rxn01648): alpha-D-ribose 1-phosphate + cytosine <=> cytidine + phosphate [cytoplasm]. Genes: peg.2040 or peg.4274
- XMP:pyrophosphate phosphoribosyltransferase (rxn01544): 5-phospho-alpha-D-ribose 1-diphosphate + xanthine => XMP + diphosphate [cytoplasm]. Genes: peg.368 or peg.4998 or peg.1775
- AMP:diphosphate phospho-D-ribosyltransferase (rxn00139): 5-phospho-alpha-D-ribose 1-diphosphate + adenine => diphosphate + AMP [cytoplasm]. Genes: peg.4589
- N-(5-Phospho-D-ribosyl)anthranilate:pyrophosphate phosphoribosyl-transferase (rxn00791): 5-phospho-alpha-D-ribose 1-diphosphate + anthranilate => diphosphate + N-(5-phospho-beta-D-ribosyl)anthranilate [cytoplasm]. Genes: peg.1458
- Uridine:phosphate alpha-D-ribosyltransferase (rxn01366): uridine + phosphate <=> alpha-D-ribose 1-phosphate + Uracil [cytoplasm]. Genes: peg.2040 or peg.4274
- UDP-N-acetyl-D-glucosamine:N-acetyl-alpha-D-muramyl(oyl-L-Ala-gamma-D-Glu-L-Lys-D-Ala-D-Ala)-diphosphoundecaprenol 4-beta-N-acetylglucosaminlytransferase (rxn03933): UDP + beta-D-GlcNAc-(1->4)-Mur2Ac(oyl-L-Ala-gamma-D-Glu-L-Lys-D-Ala-D-Ala)-di-trans,octa-cis-undecaprenyl diphosphate + H(+) <=> UDP-N-acetyl-alpha-D-glucosamine + Mur2Ac(oyl-L-Ala-gamma-D-Glu-L-Lys-D-Ala-D-Ala)-di-trans,octa-cis-undecaprenyl diphosphate [cytoplasm]. Genes: peg.4023 or peg.4436
- UDP-N-acetyl-D-glucosamine:undecaprenyl-diphospho-N-acetylmuramoyl-L-alanyl-gamma-D-glutamyl-meso-2,6-diaminopimeloyl-D-alanyl-D-alanine 4-beta-N-acetylglucosaminlytransferase (rxn03408): UDP + di-trans,octa-cis-undecaprenyl diphospho-[N-acetyl-alpha-D-glucosaminyl-(1->4)]-N-acetyl-alpha-D-muramoyl-L-alanyl-D-glutamyl-meso-2,6-diaminopimeloyl-D-alanyl-D-alanine + H(+) <=> UDP-N-acetyl-alpha-D-glucosamine + di-trans,octa-cis-undecaprenyl diphospho-N-acetyl-alpha-D-muramoyl-L-alanyl-D-glutamyl-meso-2,6-diaminopimeloyl-D-alanyl-D-alanine [cytoplasm]. Genes: peg.4023 or peg.4436
- UDP-N-acetyl-D-mannosamine:N-acetyl-beta-D-glucosaminyldiphosphoundecaprenol beta-1,4-N-acetylmannosaminyltransferase (rxn03852): UDP + N-acetyl-beta-D-mannosaminyl-(1->4)-N-acetyl-alpha-D-glucosaminyl di-trans,octa-cis-undecaprenyl diphosphate + H(+) <=> UDP-N-acetyl-alpha-D-mannosamine + N-acetyl-alpha-D-glucosaminyl-di-trans,octa-cis-undecaprenyl diphosphate [cytoplasm]. Genes: peg.2943 or peg.5550
- deoxyuridine:orthophosphate 2-deoxy-D-ribosyltransferase (rxn01799): 2-deoxy-alpha-D-ribose 1-phosphate + Uracil <=> 2'-deoxyuridine + phosphate [cytoplasm]. Genes: peg.1671 or peg.2040 or (peg.4274 and peg.4275)
- UMP:diphosphate phospho-alpha-D-ribosyltransferase (rxn00711): 5-phospho-alpha-D-ribose 1-diphosphate + Uracil => diphosphate + UMP [cytoplasm]. Genes: peg.4005

Group: Transferases: glycosyltransferases (EC 2.4)
